# RNA biosynthesis > RNA polymerase II-dependent transcription > transcription termination > R-loop removal > plastidial DNA:RNA hybrid helicase (RHON1)

Organism: Gossypium hirsutum
Source: MapMan bin assignment (PLAZA 5.0)

Genes assigned to this bin (4):
- Gohir.D08G208700
- Gohir.A08G190200
- Gohir.A11G131200
- Gohir.D11G136900

Identifier: 15.3.6.2.4
Parent bin: RNA biosynthesis > RNA polymerase II-dependent transcription > transcription termination > R-loop removal
